# Pantothenate and CoA biosynthesis - Shewanella polaris
KEGG pathway spol00770
Organism: Shewanella polaris (Prokaryotes > Bacteria > other Gammaproteobacteria > Shewanella)
Genes are placed on KEGG's reference pathway by orthology. The organism may not use every step.
Class: Metabolism > Metabolism of cofactors and vitamins

[Coenzyme A biosynthesis, pantothenate => CoA (module M00120, complete in this genome)]
(1) Pantothenate => D-4'-Phosphopantothenate. ATP + Pantothenate <=> ADP + D-4'-Phosphopantothenate (R03018, EC 2.7.1.33). Catalysed by type I pantothenate kinase: FH971_19500.
(2) D-4'-Phosphopantothenate => (R)-4'-Phosphopantothenoyl-L-cysteine. CTP + D-4'-Phosphopantothenate + L-Cysteine <=> CMP + Diphosphate + (R)-4'-Phosphopantothenoyl-L-cysteine (R04231, EC 6.3.2.5). Catalysed by phosphopantothenoylcysteine decarboxylase / phosphopantothenate---cysteine ligase: coaBC (FH971_00500).
(3) (R)-4'-Phosphopantothenoyl-L-cysteine => Pantetheine 4'-phosphate. (R)-4'-Phosphopantothenoyl-L-cysteine <=> Pantetheine 4'-phosphate + CO2 (R03269, EC 4.1.1.36). Catalysed by phosphopantothenoylcysteine decarboxylase / phosphopantothenate---cysteine ligase: coaBC.
(4) Pantetheine 4'-phosphate <=> Dephospho-CoA. ATP + Pantetheine 4'-phosphate <=> Diphosphate + Dephospho-CoA (R03035, EC 2.7.7.3). Catalysed by pantetheine-phosphate adenylyltransferase: coaD (FH971_19805).
(5) Dephospho-CoA => CoA. ATP + Dephospho-CoA <=> ADP + CoA (R00130, EC 2.7.1.24). Catalysed by dephospho-CoA kinase: coaE (FH971_18990).

[Pantothenate biosynthesis, valine/L-aspartate => pantothenate (module M00119, partly present)]
(1) L-Valine <=> 3-Methyl-2-oxobutanoic acid. L-Valine + 2-Oxoglutarate <=> 3-Methyl-2-oxobutanoic acid + L-Glutamate (R01214, EC 2.6.1.42). Catalysed by branched-chain amino acid aminotransferase: FH971_01935.
(2) 3-Methyl-2-oxobutanoic acid => 2-Dehydropantoate. 5,10-Methylenetetrahydrofolate + 3-Methyl-2-oxobutanoic acid + H2O <=> Tetrahydrofolate + 2-Dehydropantoate (R01226, EC 2.1.2.11). Catalysed by 3-methyl-2-oxobutanoate hydroxymethyltransferase: panB (FH971_17030).
(3) 2-Dehydropantoate <=> (R)-Pantoate. (R)-Pantoate + NADP+ <=> 2-Dehydropantoate + NADPH + H+ (R02472, EC 1.1.1.169). Catalysed by 2-dehydropantoate 2-reductase: FH971_03985, FH971_15980.
(4) New starting compound: L-Aspartate => beta-Alanine. L-Aspartate <=> beta-Alanine + CO2 (R00489, EC 4.1.1.11). Catalysed by aspartate 1-decarboxylase: panP (FH971_06695).
(5) (R)-Pantoate + beta-Alanine => Pantothenate. ATP + (R)-Pantoate + beta-Alanine <=> AMP + Diphosphate + Pantothenate (R02473, EC 6.3.2.1). Catalysed by pantoate--beta-alanine ligase: FH971_17035.

[Further reactions]
  Pantetheine 4'-phosphate <=> Dephospho-CoA. Dephospho-CoA + H2O <=> Pantetheine 4'-phosphate + AMP (R03036, EC 3.6.1.9). Catalysed by nucleoside triphosphate diphosphatase: mazG (FH971_14830).
  CoA + Apo-[acyl-carrier protein] => Acyl-carrier protein + Adenosine 3',5'-bisphosphate. CoA + Apo-[acyl-carrier protein] <=> Adenosine 3',5'-bisphosphate + Acyl-carrier protein (R01625, EC 2.7.8.7, 2.7.8.-). Catalysed by holo-[acyl-carrier protein] synthase: FH971_05155; 4'-phosphopantetheinyl transferase: FH971_13440.
  Acyl-carrier protein => Pantetheine 4'-phosphate + Apo-[acyl-carrier protein]. Acyl-carrier protein + H2O <=> Pantetheine 4'-phosphate + Apo-[acyl-carrier protein] (R01623, EC 3.1.4.14). Catalysed by acyl carrier protein phosphodiesterase: FH971_06330.
  Pyruvate => (S)-2-Acetolactate. (S)-2-Acetolactate + CO2 <=> 2 Pyruvate (R00226, EC 2.2.1.6). Catalysed by acetolactate synthase I/II/III large subunit: FH971_01980, FH971_08290; acetolactate synthase I/III small subunit: ilvN (FH971_08285); acetolactate synthase II small subunit: ilvM (FH971_01985).
  (S)-2-Acetolactate => (R)-2,3-Dihydroxy-3-methylbutanoate. (R)-2,3-Dihydroxy-3-methylbutanoate + NADP+ <=> (S)-2-Acetolactate + NADPH + H+ (R04439, EC 1.1.1.86). Catalysed by ketol-acid reductoisomerase: ilvC (FH971_01970).
  (R)-2,3-Dihydroxy-3-methylbutanoate => 3-Methyl-2-oxobutanoic acid. (R)-2,3-Dihydroxy-3-methylbutanoate <=> 3-Methyl-2-oxobutanoic acid + H2O (R04441, EC 4.2.1.9). Catalysed by dihydroxy-acid dehydratase: ilvD (FH971_01990).
  Pantetheine => Pantetheine 4'-phosphate. ATP + Pantetheine <=> ADP + Pantetheine 4'-phosphate (R02971, EC 2.7.1.33). Catalysed by type I pantothenate kinase: FH971_19500.
  N-((R)-Pantothenoyl)-L-cysteine => (R)-4'-Phosphopantothenoyl-L-cysteine. ATP + N-((R)-Pantothenoyl)-L-cysteine <=> ADP + (R)-4'-Phosphopantothenoyl-L-cysteine (R04391, EC 2.7.1.33). Catalysed by type I pantothenate kinase: FH971_19500.

[Modules complete in this genome]
  Valine/isoleucine biosynthesis, pyruvate => valine / 2-oxobutanoate => isoleucine (M00019)
  Coenzyme A biosynthesis, pantothenate => CoA (M00120)
